Organism: Colwellia ponticola. Proteins placed by automatic annotation (unreviewed entries).

Other members. Genes: lspA (FCS21_06400, A0A8H2PMD3)

Pathway: lipoprotein biosynthesis (signal peptide cleavage) (protein modification) in Colwellia ponticola.
